Organism: Durio zibethinus
Source: MapMan bin assignment (PLAZA 5.0)

Genes assigned to this bin (2):
- Duzib128G0407
- Duzib251G0299

MapMan bin: DNA damage response > base excision repair (BER) > uracil repair DNA glycosylase (UNG)
Identifier: 14.5.9
Parent bin: DNA damage response > base excision repair (BER)
